One subsystem of EMBL GEMs Azospirillum thiophilum BV S, a genome-scale metabolic model of Azospirillum thiophilum BV S: 30 reactions and 38 genes.
The model file names no subsystems; reactions are grouped by the subsystem or pathway that their identifiers have in BiGG, VMH, KEGG or MetaCyc, so a group may be only a fragment of its pathway.

reaction | equation | compartment | EC | gene rule | PMID
Cytochrome oxidase bd (ubiquinol-8: 2 protons) | 2 H+ [cytosol] + 0.5 O2 [cytosol] + Ubiquinol-8 [cytosol] => H2O [cytosol] + Ubiquinone-8 [cytosol] + 2 H+ [extracellular space] | several | - | WP_045582763.1 and WP_045582764.1 | -
Cytochrome oxidase bd (ubiquinol-8: 2 protons) (periplasm) | 2 H+ [cytosol] + 0.5 O2 [cytosol] + Ubiquinol-8 [cytosol] => H2O [cytosol] + Ubiquinone-8 [cytosol] + 2 H+ [periplasm] | several | - | (WP_045582763.1 and WP_045582764.1) or (WP_045586141.1 and WP_045586276.1) | -
Cytochrome oxidase bo3 (ubiquinol-8: 4 protons) (periplasm) | 4 H+ [cytosol] + 0.5 O2 [cytosol] + Ubiquinol-8 [cytosol] => H2O [cytosol] + Ubiquinone-8 [cytosol] + 4 H+ [periplasm] | several | - | WP_045584741.1 and WP_045584742.1 and WP_045584743.1 and WP_045585215.1 | -
Formate dehydrogenase (quinone-8: 2 protons) | Formate [cytosol] + 3 H+ [cytosol] + Ubiquinone-8 [cytosol] => CO2 [cytosol] + Ubiquinol-8 [cytosol] + 2 H+ [extracellular space] | several | 1.2.2.1 | WP_045585998.1 | -
Glycerol-3-phosphate dehydrogenase (ubiquinone-8) | Glycerol 3-phosphate + Ubiquinone-8 => Dihydroxyacetone phosphate + Ubiquinol-8 | cytosol | - | WP_052710373.1 | -
Glucose dehydrogenase (ubiquinone-8 as acceptor) | Ubiquinone-8 [cytosol] + D-Glucose [extracellular space] + H2O [extracellular space] => Ubiquinol-8 [cytosol] + D-Gluconate [extracellular space] + H+ [extracellular space] | several | - | WP_045585150.1 | -
Glucose dehydrogenase (ubiquinone-8 as acceptor) (periplasm) | Ubiquinone-8 [cytosol] + D-Glucose [periplasm] + H2O [periplasm] => Ubiquinol-8 [cytosol] + D-Gluconate [periplasm] + H+ [periplasm] | several | - | WP_045584440.1 or WP_045585150.1 | -
Hydrogenase (ubiquinone-8: 2 protons) | 2 H+ [cytosol] + H2 [cytosol] + Ubiquinone-8 [cytosol] => Ubiquinol-8 [cytosol] + 2 H+ [extracellular space] | several | - | WP_045583014.1 and WP_045583366.1 and WP_052710101.1 | -
Hydrogenase (ubiquinone-8: 2 protons) (periplasm) | 2 H+ [cytosol] + H2 [cytosol] + Ubiquinone-8 [cytosol] => Ubiquinol-8 [cytosol] + 2 H+ [periplasm] | several | - | WP_045583014.1 and WP_045583366.1 and WP_052710101.1 | -
L-Lactate dehydrogenase (ubiquinone) | L-Lactate + Ubiquinone-8 => Pyruvate + Ubiquinol-8 | cytosol | 1.1.2.3 | WP_045584063.1 or WP_045585735.1 or WP_082109398.1 or (WP_045584940.1 and WP_045584941.1 and WP_082109304.1) | -
Pyruvate oxidase | H2O + Pyruvate + Ubiquinone-8 => Acetate + CO2 + Ubiquinol-8 | cytosol | - | WP_045584068.1 | -
NADPH Quinone Reductase (Ubiquinone-8) | H+ + NADPH + Ubiquinone-8 => NADP+ + Ubiquinol-8 | cytosol | - | WP_045581336.1 | -
NAD transhydrogenase | NAD+ + NADPH => NADH + NADP+ | cytosol | 1.6.1.3 | (WP_045582194.1 and WP_045582196.1) or (WP_045582196.1 and WP_045584144.1) | -
Nitrite Reductase (NADH) | 5 H+ + 3 NADH + Nitrite => 2 H2O + 3 NAD+ + Ammonium | cytosol | 1.7.1.4 | WP_045585236.1 and WP_082109249.1 | -
QRr | H+ + NADPH + Ubiquinone => NADP+ + Ubiquinol | cytosol | - | WP_045580278.1 | -
NAD(P) transhydrogenase | NADH [cytosol] + NADP+ [cytosol] + 2 H+ [extracellular space] => 2 H+ [cytosol] + NAD+ [cytosol] + NADPH [cytosol] | several | 1.6.1.1 | WP_045582194.1 and WP_045582196.1 | -
NAD(P) transhydrogenase (periplasm) | NADH [cytosol] + NADP+ [cytosol] + 2 H+ [periplasm] => 2 H+ [cytosol] + NAD+ [cytosol] + NADPH [cytosol] | several | 1.6.1.1 | (WP_045582194.1 and WP_045582196.1) or (WP_045582196.1 and WP_045584144.1) | -
Thioredoxin reductase (NADPH) | H+ + NADPH + Oxidized thioredoxin => NADP+ + Reduced thioredoxin | cytosol | 1.8.1.9 | WP_045580759.1 or WP_045580869.1 or WP_045581128.1 or WP_045581233.1 or WP_045583689.1 or (WP_045580869.1 and WP_045581128.1) or (WP_045581128.1 and WP_045581239.1) | -
Cytochrome oxidase bd (menaquinol-8: 2 protons) (periplasm) | 2 H+ [cytosol] + Menaquinol 8 [cytosol] + 0.5 O2 [cytosol] => H2O [cytosol] + Menaquinone 8 [cytosol] + 2 H+ [periplasm] | several | - | WP_045582763.1 and WP_045582764.1 | -
Hydrogenase (menaquinone8: 2 protons) (periplasm) | 2 H+ [cytosol] + H2 [cytosol] + Menaquinone 8 [cytosol] => Menaquinol 8 [cytosol] + 2 H+ [periplasm] | several | - | WP_045583014.1 and WP_045583366.1 and WP_052710101.1 | -
Tetrathionate Dehydrogenase menaquinone 8  periplasm | Menaquinol 8 [cytosol] + Tetrathionate [periplasm] => Menaquinone 8 [cytosol] + 2 H+ [periplasm] + 2 Thiosulfate [periplasm] | several | - | - | -
L-Lactate dehydrogenase (menaquinone) | L-Lactate + Menaquinone 8 => Menaquinol 8 + Pyruvate | cytosol | 1.1.2.3 | WP_045584063.1 or WP_045585735.1 or WP_082109398.1 or (WP_045584940.1 and WP_045584941.1 and WP_082109304.1) | -
Trimethylamine N-oxide reductase (menaquinol 8) | Menaquinol 8 [cytosol] + H+ [extracellular space] + Trimethylamine N-oxide [extracellular space] => Menaquinone 8 [cytosol] + H2O [extracellular space] + Trimethylamine [extracellular space] | several | - | WP_045584175.1 and WP_045584176.1 | -
NADH dehydrogenase (menaquinone-8 & 0 protons) | H+ + Menaquinone 8 + NADH => Menaquinol 8 + NAD+ | cytosol | - | WP_045586121.1 | -
Trimethylamine N-oxide reductase (menaquinol 8) (periplasm) | Menaquinol 8 [cytosol] + H+ [periplasm] + Trimethylamine N-oxide [periplasm] => Menaquinone 8 [cytosol] + H2O [periplasm] + Trimethylamine [periplasm] | several | - | WP_045584175.1 and WP_045584176.1 | -
NADPH Quinone Reductase (Menaquinone-8) | H+ + Menaquinone 8 + NADPH => Menaquinol 8 + NADP+ | cytosol | - | WP_045586121.1 | -
Hydrogenase (Demethylmenaquinone-8: 2 protons) | 2-Demethylmenaquinone 8 [cytosol] + 2 H+ [cytosol] + H2 [cytosol] => 2-Demethylmenaquinol 8 [cytosol] + 2 H+ [extracellular space] | several | 1.18.99.1 | WP_045583014.1 and WP_045583366.1 and WP_052710101.1 | -
Trimethylamine N-oxide reductase (demethylmenaquinol 8) | 2-Demethylmenaquinol 8 [cytosol] + H+ [extracellular space] + Trimethylamine N-oxide [extracellular space] => 2-Demethylmenaquinone 8 [cytosol] + H2O [extracellular space] + Trimethylamine [extracellular space] | several | - | WP_045584175.1 and WP_045584176.1 | -
Hydrogenase (Demethylmenaquinone-8: 2 protons) (periplasm) | 2-Demethylmenaquinone 8 [cytosol] + 2 H+ [cytosol] + H2 [cytosol] => 2-Demethylmenaquinol 8 [cytosol] + 2 H+ [periplasm] | several | 1.18.99.1 | WP_045583014.1 and WP_045583366.1 and WP_052710101.1 | -
Trimethylamine N-oxide reductase (demethylmenaquinol 8) (periplasm) | 2-Demethylmenaquinol 8 [cytosol] + H+ [periplasm] + Trimethylamine N-oxide [periplasm] => 2-Demethylmenaquinone 8 [cytosol] + H2O [periplasm] + Trimethylamine [periplasm] | several | - | WP_045584175.1 and WP_045584176.1 | -

Subsystem: Oxidative Phosphorylation